Heme O biosynthesis in Xanthobacter tagetidis

Class: Porphyrin-containing compound metabolism. Proteins placed by automatic annotation (unreviewed entries).

Sub-pathway: heme O from protoheme
Step 1 of 1: heme o synthase (EC 2.5.1.141). Genes: ctaB (D9R14_04250, A0A3L7AMB6)
  heme b + (2E,6E)-farnesyl diphosphate + H2O = Fe(II)-heme o + diphosphate [RHEA:28070]
